MapMan bin: Amino acid metabolism > degradation > threonine
Species: Asparagus officinalis
Database: MapMan bin assignment (PLAZA 5.0)
Identifier: 4.2.5
Parent bin: Amino acid metabolism > degradation
Child terms with annotated genes: Amino acid metabolism > degradation > threonine > threonine aldolase (1); Amino acid metabolism > degradation > threonine > threonine dehydratase (2)

Amino acid metabolism > degradation > threonine > threonine aldolase (1):
evm.TU.AsparagusV1_04.104.V1.1

Amino acid metabolism > degradation > threonine > threonine dehydratase (2):
- evm.TU.AsparagusV1_03.1638.V1.1
- evm.TU.AsparagusV1_07.3566.V1.1
